Reactions with no subsystem in Glaciecola sp. (strain 4H-3-7+YE-5) (part 6 of 6)
Subsystem of Path2Models BMID000000140999, a genome-scale metabolic model of Glaciecola sp. (strain 4H-3-7+YE-5). It holds 826 reactions and 657 genes.

- 3 H(+) + L-threonate + oxalate(2-) <=> hydrogen peroxide + dehydroascorbate (bicyclic form) in the intracellular. MNXR22393_i, no gene assigned.
- pyruvate + hydroxylamine <=> H2O + pyruvate oxime in the intracellular. MNXR22557_i, no gene assigned.
- isocitrate(3-) <=> citrate in the intracellular. citrate hydroxymutase (EC 4.2.1.3), encoded by Glaag_0925 or Glaag_2975 or Glaag_3116.
- (2S)-2-isopropylmalate(2-) <=> (2R,3S)-3-isopropylmalate(2-) in the intracellular. 3-isopropylmalate dehydratase (EC 4.2.1.33), encoded by Glaag_1083 or Glaag_1536 or Glaag_1082 or Glaag_1537 or MetaCyc_GH3Q_1110_MONOMER or MetaCyc_GH3Q_1111_MONOMER or MetaCyc_GH3Q_1582_MONOMER.
- a peptidoglycan dimer (meso-diaminopimelate containing) + 2 H2O <=> a peptidoglycan with D,D cross-links (meso-diaminopimelate containing) + 2 D-alanine zwitterion + Undecaprenyl diphosphate in the intracellular. MNXR62348_i (EC 3.4.16.4), encoded by MetaCyc_GH3Q_864_MONOMER.
- 4 H2O + 2 a peptidoglycan dimer (mycobacteria) <=> H(+) + a peptidoglycan with D,D cross-links (mycobacteria) + 4 D-alanine zwitterion + ω, mono-trans,octa-cis-decaprenyl diphosphate in the intracellular. MNXR21182_i, encoded by MetaCyc_GH3Q_584_MONOMER.
- H(+) + ω, mono-trans,octa-cis-decaprenyl diphosphate + a peptidoglycan dimer (mycobacteria) <=> 2 N-acetylglucosamine--N-acetylmuramyl-(pentapeptide) pyrophosphoryl-decaprenol in the intracellular. MNXR21372_i (EC 2.4.1.-), encoded by MetaCyc_GH3Q_584_MONOMER.
- H(+) + N-acetylglucosamine--N-acetylmuramyl-(pentapeptide) pyrophosphoryl-decaprenol + UDP <=> N-acetylmuramoyl-pentapeptide-diphospho-decaprenol + UDP-N-acetyl-alpha-D-glucosamine(2-) in the intracellular. MNXR62270_i (EC 2.4.1.227), encoded by MetaCyc_GH3Q_870_MONOMER.
- UDP-N-acetylmuramoyl-L-alanyl-D-glutamyl-6-carboxy-L-lysyl-D-alanyl-D-alanine + trans,octacis-decaprenyl phosphate <=> N-acetylmuramoyl-pentapeptide-diphospho-decaprenol + UMP(2-) in the intracellular. MNXR62269_i (EC 2.7.8.-), encoded by MetaCyc_GH3Q_867_MONOMER.
- UMP(2-) + H2O <=> uridine + phosphate in the intracellular. RXN-14025, encoded by MetaCyc_GH3Q_2289_MONOMER.
- ditrans,octacis-undecaprenyl phosphate + UDP-N-acetylmuramoyl-L-alanyl-γ-D-glutamyl-L-lysyl-D-alanine <=> N-acetylmuramoyl-L-alanyl-γ-D-glutamyl-L-lysyl- D-alanyl-diphosphoundecaprenol + UMP(2-) in the intracellular. MNXR37391_i (EC 2.7.8.13), encoded by MetaCyc_GH3Q_867_MONOMER.
- UDP-N-acetylmuramoyl-L-alanyl-gamma-D-glutamyl-L-lysyl-D-alanyl-D-alanine(3-) + ditrans,octacis-undecaprenyl phosphate <=> undecaprenyldiphosphonato-N-acetylmuramoyl-L-alanyl-D-gamma-glutamyl-L-lysyl-D-alanyl-D-alanine + UMP(2-) in the intracellular. MNXR36198_i (EC 2.7.8.13), encoded by MetaCyc_GH3Q_867_MONOMER.
- UMP(2-) + α-D-galactosyl-diphosphoundecaprenol <=> ditrans,octacis-undecaprenyl phosphate + UDP-alpha-D-galactose in the intracellular. MNXR61617_i (EC 2.7.8.6), encoded by MetaCyc_GH3Q_3409_MONOMER.
- 4 H2O + 2 a peptidoglycan dimer (mycobacteria) <=> H(+) + a peptidoglycan with L,D cross-links (mycobacteria) + 4 D-alanine zwitterion + ω, mono-trans,octa-cis-decaprenyl diphosphate in the intracellular. MNXR21181_i, no gene assigned.
- H(+) + a peptidoglycan dimer (S. aureus) + Undecaprenyl diphosphate <=> 2 undecaprenyldiphospho-N-acetyl-(N-acetylglucosaminyl)muramoyl-L-alanyl-D-isoglutaminyl-(glycyl)5-L-lysyl-D-alanyl-D-alanine in the intracellular. MNXR62347_i (EC 2.4.1.129), encoded by MetaCyc_GH3Q_584_MONOMER or MetaCyc_GH3Q_761_MONOMER or MetaCyc_GH3Q_2834_MONOMER.
- H(+) + a peptidoglycan dimer (E. faeciums) + Undecaprenyl diphosphate <=> 2 N-acetylmuramoyl-L-alanyl-D-isoglutaminyl-N-(β-D-asparaginyl)-L-lysyl-D-alanyl-D-alanine-diphosphoundecaprenyl-N-acetylglucosamine in the intracellular. MNXR62357_i (EC 2.4.1.129), encoded by MetaCyc_GH3Q_584_MONOMER or MetaCyc_GH3Q_761_MONOMER or MetaCyc_GH3Q_2834_MONOMER.
- undecaprenyldiphosphonato-N-acetyl-(N-acetylglucosaminyl)muramoyl-L-alanyl-gamma-D-glutamyl-L-lysyl-D-alanyl-D-alanine + peptidoglycan <=> peptidoglycan + Undecaprenyl diphosphate in the intracellular. MNXR61525_i (EC 2.4.1.129), encoded by MetaCyc_GH3Q_584_MONOMER or MetaCyc_GH3Q_761_MONOMER or MetaCyc_GH3Q_2834_MONOMER.
- H2O + peptidoglycan <=> N-acetyl-D-glucosamine + a peptidoglycan with cleaved N-acetyl-glucosamine in the intracellular. MNXR61699_i (EC 3.2.1.17), encoded by MetaCyc_GH3Q_2259_MONOMER.
- H(+) + a peptidoglycan dimer (meso-diaminopimelate containing) + Undecaprenyl diphosphate <=> 2 N-acetylmuramoyl-L-alanyl-D-glutamyl-meso-2,6-diaminopimelyl-D-alanyl-D-alanine-diphosphoundecaprenyl-N-acetylglucosamine in the intracellular. MNXR63920_i (EC 2.4.1.129), encoded by MetaCyc_GH3Q_584_MONOMER or MetaCyc_GH3Q_761_MONOMER or MetaCyc_GH3Q_2834_MONOMER.
- H(+) + a peptidoglycan dimer (tetrapeptide) + Undecaprenyl diphosphate <=> 2 N-acetylmuramoyl-L-alanyl-D-isoglutaminyl-N-(β-D-asparaginyl)-L-lysyl-D-alanine-diphosphoundecaprenyl-N-acetylglucosamine in the intracellular. MNXR62355_i (EC 2.4.1.129), encoded by MetaCyc_GH3Q_584_MONOMER or MetaCyc_GH3Q_761_MONOMER or MetaCyc_GH3Q_2834_MONOMER.
- H2O + mannan <=> mannotetraose in the intracellular. MNXR61726_i (EC 3.2.1.78), encoded by MetaCyc_GH3Q_3369_MONOMER.
- AMP + RNase II substrate with no poly-A tail <=> RNase II poly-A substrate mRNA in the intracellular. MNXR24324_i (EC 3.1.13.1), encoded by MetaCyc_GH3Q_3061_MONOMER.
- H2O + N-substituted aminoacyl-tRNA <=> an N-substituted amino acid + polynucleotide in the intracellular. MNXR61873_i (EC 3.1.1.29), encoded by MetaCyc_GH3Q_1765_MONOMER.
- H2O + polynucleotide <=> a 5'-phosphooligonucleotide + a 5'-phosphomononucleotide in the intracellular. MNXR61668_i (EC 3.1.30.1, 3.1.30.2), encoded by MetaCyc_GH3Q_162_MONOMER.
- double-stranded DNA <=> a 5'-phosphooligonucleotide in the intracellular. MNXR63859_i (EC 3.1.11.5), encoded by MetaCyc_GH3Q_1790_MONOMER or MetaCyc_GH3Q_1789_MONOMER or MetaCyc_GH3Q_1791_MONOMER.
- Leu-tRNA(Leu) + protein polypeptide chain <=> L-leucyl-protein + polynucleotide in the intracellular. L-Leucyl-tRNA:protein leucyltransferase (EC 2.3.2.6), encoded by MetaCyc_GH3Q_2046_MONOMER.
- H2O + Asn-tRNA(Asn) <=> 2 H(+) + L-asparagine zwitterion + tRNA(Asn) in the intracellular. MNXR62606_i (EC 3.1.1.29), encoded by MetaCyc_GH3Q_1765_MONOMER.
- starch + H2O <=> a large-branched glucan in the intracellular. MNXR22478_i (EC 3.2.1.1), encoded by MetaCyc_GH3Q_475_MONOMER or MetaCyc_GH3Q_2132_MONOMER or MetaCyc_GH3Q_2155_MONOMER or MetaCyc_GH3Q_2208_MONOMER or MetaCyc_GH3Q_2547_MONOMER or MetaCyc_GH3Q_2928_MONOMER or MetaCyc_GH3Q_3083_MONOMER or MetaCyc_GH3Q_3878_MONOMER.
- 4 H(+) + phthalate(2-) + 2,2'-disulfonyl azobenzene + 3-[(4-amino-6-chloro-1,3,5-triazin-2-yl)amino]benzenesulfonate <=> Reactive Blue 5 + hydrogen peroxide in the intracellular. MNXR21736_i (EC 1.11.1.19), encoded by MetaCyc_GH3Q_592_MONOMER.
- ATP + double-stranded DNA <=> a negatively supercoiled DNA + ADP + phosphate in the intracellular. MNXR61838_i (EC 5.99.1.3), encoded by MetaCyc_GH3Q_4_MONOMER or MetaCyc_GH3Q_528_MONOMER or MetaCyc_GH3Q_608_MONOMER or MetaCyc_GH3Q_2582_MONOMER.
- a negatively supercoiled DNA <=> a relaxed DNA in the intracellular. MNXR20040_i (EC 5.99.1.2), encoded by MetaCyc_GH3Q_813_MONOMER or MetaCyc_GH3Q_2064_MONOMER.
- ATP + cob(I)yrinate a,c-diamide <=> adenosylcob(III)yrinate a,c-diamide + triphosphate(4-) in the intracellular. MNXR62102_i (EC 2.5.1.17), encoded by MetaCyc_GH3Q_3351_MONOMER.
- a 3' half-tRNA molecule with a hydroxyl on its 5' end <=> a ligated tRNA in the intracellular. MNXR24190_i (EC 6.5.1.-), encoded by MetaCyc_GH3Q_582_MONOMER.
- H2O + a (1→4)-β-D-xylan <=> xylotetraose in the intracellular. MNXR61727_i (EC 3.2.1.8), encoded by MetaCyc_GH3Q_1665_MONOMER.
- H2O + xylotetraose <=> beta-D-xylose in the intracellular. MNXR61705_i (EC 3.2.1.37), encoded by MetaCyc_GH3Q_3797_MONOMER.
- an AP(apurinic or apyrimidinic) site created by glycosylic bond cleavage <=> a damaged DNA (purine or pyrimidine) in the intracellular. MNXR24139_i (EC 3.2.2.23), encoded by MetaCyc_GH3Q_61_MONOMER.
- a protein with oxidized disulfide bonds <=> a protein with reduced sulfide groups in the intracellular. MNXR20312_i, encoded by MetaCyc_GH3Q_3635_MONOMER or MetaCyc_GH3Q_3832_MONOMER.
- DNA combined with exogenous DNA to form a recombinational junction <=> resolution of recombinational junction formation of two intact strands in the intracellular. MNXR19655_i (EC 3.1.22.4), encoded by MetaCyc_GH3Q_3317_MONOMER or MetaCyc_GH3Q_1419_MONOMER.
- a 3'-terminal unsaturated sugar + a 5'-phosphopolynucleotide <=> a DNA containing abasic site in the intracellular. MNXR20028_i (EC 4.2.99.18), encoded by MetaCyc_GH3Q_1391_MONOMER.
- 3-methyladenine + a DNA containing a purinic site <=> a DNA with alkylated adenine + H2O in the intracellular. MNXR24216_i (EC 3.2.2.20), encoded by MetaCyc_GH3Q_10_MONOMER.
- a DNA containing a apyrimidinic site <=> a damaged DNA pyrimidine in the intracellular. MNXR24138_i (EC 4.2.99.18), encoded by MetaCyc_GH3Q_1391_MONOMER.
- H(+) + D-xylulose 5-phosphate(2-) + ADP <=> ATP + D-xylulose in the intracellular. MNXR5372_i (EC 2.7.1.17), encoded by MetaCyc_GH3Q_3794_MONOMER.
- aldehydo-D-xylose <=> D-xylulose in the intracellular. MNXR32942_i (EC 5.3.1.5), encoded by MetaCyc_GH3Q_3795_MONOMER.
- D-galacturonate <=> D-tagaturonate in the intracellular. MNXR2850_i (EC 5.3.1.12), no gene assigned.
- sedoheptulose 7-phosphate(2-) <=> D-glycero-D-manno-heptose 7-phosphate in the intracellular. D-glycero-beta-D-manno-heptose-7-phosphate aldose-ketose-isomerase (EC 5.3.1.28), encoded by MetaCyc_GH3Q_3764_MONOMER.
- 3-trans,5-cis-tetradecadienoyl-CoA <=> 2-trans,5-cis-tetradecadienoyl-CoA in the intracellular. MNXR63919_i, no gene assigned.
- H2O + 2-trans,5-cis-tetradecadienoyl-CoA <=> 3-hydroxy-5-cis-tetradecenoyl-CoA in the intracellular. MNXR24269_i, encoded by MetaCyc_GH3Q_383_MONOMER or MetaCyc_GH3Q_416_MONOMER or MetaCyc_GH3Q_680_MONOMER or MetaCyc_GH3Q_1440_MONOMER or MetaCyc_GH3Q_1515_MONOMER or MetaCyc_GH3Q_1596_MONOMER or MetaCyc_GH3Q_3088_MONOMER or MetaCyc_GH3Q_3536_MONOMER or MetaCyc_GH3Q_3871_MONOMER or MetaCyc_GH3Q_3966_MONOMER or MetaCyc_GH3Q_4020_MONOMER.
- ADP + single-stranded DNA + phosphate <=> a supercoiled duplex DNA + ATP in the intracellular. MNXR63871_i, encoded by MetaCyc_GH3Q_4645_MONOMER or MetaCyc_GH3Q_4675_MONOMER or MetaCyc_GH3Q_169_MONOMER or MetaCyc_GH3Q_170_MONOMER or MetaCyc_GH3Q_461_MONOMER or MetaCyc_GH3Q_2443_MONOMER or MetaCyc_GH3Q_2926_MONOMER.
- a peptidoglycan polymer <=> a peptidoglycan polymer with GlcNAc end + a peptidoglycan polymer with 1,6-anhydromuropeptide end in the intracellular. MNXR24217_i (EC 3.2.1.-), encoded by MetaCyc_GH3Q_949_MONOMER or MetaCyc_GH3Q_2836_MONOMER or MetaCyc_GH3Q_2918_MONOMER.
- 5-dehydro-4-deoxy-D-glucuronate <=> 4-deoxy-β-L-threo-hex-4-enopyranuronose in the intracellular. MNXR62706_i, no gene assigned.
- 4-deoxy-β-L-threo-hex-4-enopyranuronose <=> an oligosaccharides with 4-deoxy-α-D-gluc-4-enuronosyl end in the intracellular. MNXR62754_i, no gene assigned.
- alginate <=> an oligosaccharides with 4-deoxy-α-D-gluc-4-enuronosyl end in the intracellular. MNXR62753_i (EC 4.2.2.3), encoded by MetaCyc_GH3Q_3711_MONOMER or MetaCyc_GH3Q_3716_MONOMER or MetaCyc_GH3Q_841_MONOMER or MetaCyc_GH3Q_3710_MONOMER or MetaCyc_GH3Q_3732_MONOMER.
- H(+) + N-acetyl-D-glucosamine 6-phosphate + ADP <=> N-acetyl-beta-D-glucosamine + ATP in the intracellular. MNXR20567_i (EC 2.7.1.59), no gene assigned.
- H(+) + N-carbamoylglycine <=> hydantoin + H2O in the intracellular. MNXR10991_i (EC 3.5.2.2), encoded by MetaCyc_GH3Q_3655_MONOMER.
- H2O + adenosine 3',5'-bisphosphate <=> AMP + phosphate in the intracellular. Adenosine 3',5'-bisphosphate 3'-phosphohydrolase (EC 3.1.3.7), encoded by MetaCyc_GH3Q_2746_MONOMER or MetaCyc_GH3Q_4249_MONOMER.
- CMP + H2O <=> cytidine + phosphate in the intracellular. RXN-14026, encoded by MetaCyc_GH3Q_2289_MONOMER.
- H(+) + serine zwitterion + phosphate <=> H(+) + O-phosphonatooxyserine(2-) + H2O in the intracellular. MNXR56429_i (EC 3.1.3.3), encoded by MetaCyc_GH3Q_3195_MONOMER.
- (S)-4,5-dihydroxypentane-2,3-dione <=> (2S,4S)-2-methyl-2,4-dihydroxydihydrofuran-3-one in the intracellular. MNXR20792_i, no gene assigned.
- H2O + (2S,4S)-2-methyl-2,4-dihydroxydihydrofuran-3-one <=> (2S,4S)-2-methyl-2,3,3,4-tetrahydroxytetrahydrofuran in the intracellular. MNXR20794_i, no gene assigned.
- 2-Hydroxy-2,4-pentadienoate <=> (3Z)-2-oxopent-3-enoate in the intracellular. MNXR63002_i, no gene assigned.
- H(+) + 3-isopropenyl-6-oxoheptanoate <=> 7-hydroxy-4-isopropenyl-7-methyloxepan-2-one in the intracellular. MNXR24096_i (EC 1.14.13.105), no gene assigned.
- (S)-4,5-dihydroxypentane-2,3-dione <=> (2R,4S)-2-methyl-2,4-dihydroxydihydrofuran-3-one in the intracellular. MNXR62124_i, no gene assigned.
- H2O + (2R,4S)-2-methyl-2,4-dihydroxydihydrofuran-3-one <=> (2R,4S)-2-methyltetrahydrofuran-2,3,3,4-tetrol in the intracellular. MNXR62125_i, no gene assigned.
- 2-acylglycerol <=> a monoacylglycerol in the intracellular. MNXR63184_i, no gene assigned.
- a (R)-3-hydroxycerotoyl-[acp] <=> a trans-hexacos-2-enoyl-[acp] + H2O in the intracellular. MNXR20822_i (EC 2.3.1.-), no gene assigned.
- H(+) + a kanamycin-3-phosphate + ADP <=> kanamycins + ATP in the intracellular. MNXR20475_i (EC 2.7.1.95), encoded by MetaCyc_GH3Q_728_MONOMER or MetaCyc_GH3Q_964_MONOMER or MetaCyc_GH3Q_1847_MONOMER or MetaCyc_GH3Q_3115_MONOMER or MetaCyc_GH3Q_3634_MONOMER.
- H(+) + phenol + sulfate <=> aryl sulfate + H2O in the intracellular. aryl-sulfate sulfohydrolase (EC 3.1.6.1), encoded by MetaCyc_GH3Q_4618_MONOMER or MetaCyc_GH3Q_4621_MONOMER or MetaCyc_GH3Q_4626_MONOMER or MetaCyc_GH3Q_1641_MONOMER or MetaCyc_GH3Q_1739_MONOMER or MetaCyc_GH3Q_1874_MONOMER or MetaCyc_GH3Q_1875_MONOMER or MetaCyc_GH3Q_3048_MONOMER or MetaCyc_GH3Q_3336_MONOMER or MetaCyc_GH3Q_3366_MONOMER or MetaCyc_GH3Q_3557_MONOMER or MetaCyc_GH3Q_3558_MONOMER or MetaCyc_GH3Q_3577_MONOMER or MetaCyc_GH3Q_3579_MONOMER or MetaCyc_GH3Q_3585_MONOMER or MetaCyc_GH3Q_3586_MONOMER or MetaCyc_GH3Q_3587_MONOMER or MetaCyc_GH3Q_3614_MONOMER.
- cyclic- 3,4-O-oxalyl-L-threonate <=> cyclic-2,3-O-oxalyl-L-threonate in the intracellular. MNXR22400_i, no gene assigned.
- H2O + phosphatidylglycerophosphate (1-octadecenoyl(9Z), 2-palmitoyl) <=> phosphate + 1-18:1-2-16:0-phosphatidylglycerol in the intracellular. MNXR62919_i (EC 3.1.3.27), no gene assigned.
- 2,3-diketogulonate <=> 2-carboxy-L-xylonolactone in the intracellular. MNXR22398_i, no gene assigned.
- H2O + 2-carboxy-L-xylonolactone <=> H(+) + 2-carboxy-L-threo-pentonate in the intracellular. MNXR22399_i, no gene assigned.
- H(+) + guanosine 3',5'-bis(diphosphate) + AMP <=> ATP + GDP(2-) in the intracellular. MNXR55552_i (EC 2.7.6.5), encoded by MetaCyc_GH3Q_457_MONOMER or MetaCyc_GH3Q_3776_MONOMER.
- H2O + dGDP + an oxidized NrdH glutaredoxin-like protein <=> GDP(2-) + a reduced NrdH glutaredoxin-like protein in the intracellular. MNXR63988_i (EC 1.17.4.-), no gene assigned.
- CDP + an oxidized NrdH glutaredoxin-like protein <=> H2O + dCDP + a reduced NrdH glutaredoxin-like protein in the intracellular. MNXR62119_i (EC 1.17.4.-), no gene assigned.
- UDP + a reduced NrdH glutaredoxin-like protein <=> H2O + dUDP + an oxidized NrdH glutaredoxin-like protein in the intracellular. MNXR63986_i (EC 1.17.4.-), no gene assigned.
- H2O + dADP + an oxidized NrdH glutaredoxin-like protein <=> ADP + a reduced NrdH glutaredoxin-like protein in the intracellular. MNXR63987_i (EC 1.17.4.-), no gene assigned.
- a (R)-3-hydroxylignoceroyl-[acp] <=> a trans-tetracos-2-enoyl-[acp] + H2O in the intracellular. MNXR24544_i (EC 2.3.1.-), no gene assigned.
- a (R)-3-hydroxyarachidoyl-[acp] <=> a trans-eicos-2-enoyl-[acp] + H2O in the intracellular. MNXR24494_i (EC 2.3.1.-), no gene assigned.
- a cis-Δ3-decenoyl-[acp] <=> a trans-Δ2-decenoyl-[acp] in the intracellular. MNXR20037_i (EC 5.3.3.14), no gene assigned.
- H2O + an (S)-2-haloacid <=> (R)-2-hydroxyacid + halide in the intracellular. MNXR61477_i (EC 3.8.1.10, 3.8.1.2), encoded by MetaCyc_GH3Q_194_MONOMER.
- alginate <=> oligosaccharides with 4-deoxy-α-L-erythro-hex-4-enopyranuronosyl end in the intracellular. MNXR61833_i (EC 4.2.2.3), encoded by MetaCyc_GH3Q_3711_MONOMER or MetaCyc_GH3Q_3716_MONOMER or MetaCyc_GH3Q_841_MONOMER or MetaCyc_GH3Q_3710_MONOMER or MetaCyc_GH3Q_3732_MONOMER.
- ATP + protein polypeptide chain <=> a phosphoprotein + ADP in the intracellular. ATP:protein phosphotransferase (EC 2.7.1.13, 2.7.11.1, 2.7.11.10, 2.7.11.11, 2.7.11.12, 2.7.11.13, 2.7.11.17, 2.7.11.21, 2.7.11.22, 2.7.11.24, 2.7.11.25, 2.7.11.30, 2.7.11.8, 2.7.11.9, 2.7.12.1, 2.7.12.2), encoded by MetaCyc_GH3Q_2001_MONOMER or MetaCyc_GH3Q_2282_MONOMER or MetaCyc_GH3Q_2959_MONOMER or MetaCyc_GH3Q_3066_MONOMER or MetaCyc_GH3Q_3264_MONOMER or MetaCyc_GH3Q_3525_MONOMER.
- cellodextrin <=> cellulose + H2O in the intracellular. MNXR49662_i (EC 3.2.1.4), encoded by MetaCyc_GH3Q_228_MONOMER or MetaCyc_GH3Q_1507_MONOMER or MetaCyc_GH3Q_1555_MONOMER or MetaCyc_GH3Q_2177_MONOMER or MetaCyc_GH3Q_2545_MONOMER or MetaCyc_GH3Q_2675_MONOMER or MetaCyc_GH3Q_3019_MONOMER or MetaCyc_GH3Q_3410_MONOMER or MetaCyc_GH3Q_3411_MONOMER or MetaCyc_GH3Q_3568_MONOMER or MetaCyc_GH3Q_3575_MONOMER or MetaCyc_GH3Q_3580_MONOMER or MetaCyc_GH3Q_3581_MONOMER or MetaCyc_GH3Q_3584_MONOMER or MetaCyc_GH3Q_3598_MONOMER or MetaCyc_GH3Q_3604_MONOMER or MetaCyc_GH3Q_3605_MONOMER or MetaCyc_GH3Q_3799_MONOMER or MetaCyc_GH3Q_3804_MONOMER or MetaCyc_GH3Q_4119_MONOMER.
- GlcNAc-1,6-anhMurNAc-L-Ala-γ-D-Glu-DAP-D-Ala + H2O <=> N-acetyl-β-D-glucosamine(anhydrous)-N-acetylmuramate + L-alanyl-gamma-D-glutamyl-meso-diaminopimelate-D-alanine in the intracellular. MNXR24228_i (EC 3.5.1.28), encoded by MetaCyc_GH3Q_1031_MONOMER or MetaCyc_GH3Q_4117_MONOMER.
- H2O + 1D-myo-inositol 6-phosphate(2-) <=> myo-inositol + phosphate in the intracellular. MNXR58022_i (EC 3.1.3.25), encoded by MetaCyc_GH3Q_160_MONOMER.
- myo-inositol + phosphate <=> 1D-myo-inositol (5)-monophosphate + H2O in the intracellular. MNXR62244_i (EC 3.1.3.25), encoded by MetaCyc_GH3Q_160_MONOMER.
- H2O + myo-inositol monophosphate <=> myo-inositol + phosphate in the intracellular. MNXR37344_i (EC 3.1.3.25), encoded by MetaCyc_GH3Q_160_MONOMER.
- H2O + 1D-myo-inositol (2) monophosphate <=> myo-inositol + phosphate in the intracellular. MNXR63326_i, no gene assigned.
- H(+) + a protein N-phospho-L-histidine + ADP <=> ATP + a [protein]-L-histidine in the intracellular. MNXR19579_i (EC 2.7.13.3), encoded by MetaCyc_GH3Q_4609_MONOMER or MetaCyc_GH3Q_589_MONOMER or MetaCyc_GH3Q_1311_MONOMER or MetaCyc_GH3Q_2772_MONOMER or MetaCyc_GH3Q_2862_MONOMER or MetaCyc_GH3Q_4109_MONOMER.
- single-stranded DNA <=> a short RNA Segment in the intracellular. MNXR63873_i (EC 2.7.7.-), encoded by MetaCyc_GH3Q_3441_MONOMER.
- glycolaldehyde + 2-amino-6-(hydroxymethyl)-7,8-dihydropteridin-4-ol <=> 7,8-dihydromonapterin in the intracellular. MNXR62226_i (EC 4.1.2.25), encoded by MetaCyc_GH3Q_1461_MONOMER or MetaCyc_GH3Q_3436_MONOMER.
- H2O + 3-trans,5-cis-tetradecadienoyl-CoA <=> H(+) + CoA + 3-trans,5-cis-tetradecadienoate in the intracellular. MNXR63918_i (EC 3.1.2.-), encoded by MetaCyc_GH3Q_2281_MONOMER.
- cholest-4-en-3-one <=> cholest-5-en-3-one in the intracellular. MNXR22310_i (EC 5.3.3.1), no gene assigned.
- an N-acyl-D-mannosamine <=> an N-acyl-D-glucosamine in the intracellular. MNXR20571_i (EC 5.1.3.8), encoded by MetaCyc_GH3Q_440_MONOMER or MetaCyc_GH3Q_3361_MONOMER.
- H2O + an agarose <=> a neoagaro-oligosaccharide in the intracellular. MNXR19797_i (EC 3.2.1.81), encoded by MetaCyc_GH3Q_1677_MONOMER or MetaCyc_GH3Q_1679_MONOMER or MetaCyc_GH3Q_1872_MONOMER or MetaCyc_GH3Q_2393_MONOMER or MetaCyc_GH3Q_3018_MONOMER or MetaCyc_GH3Q_3569_MONOMER.
- α-L-galactopyranose-6-sulfate-(1,3)-β-D-galactose + a neoagaro-oligosaccharide <=> a porphyran + H2O in the intracellular. MNXR22137_i (EC 3.2.1.178), no gene assigned.
- H2O + a protein L-serine phosphate <=> a [protein]-L-serine + phosphate in the intracellular. MNXR24087_i (EC 3.1.3.-), encoded by MetaCyc_GH3Q_914_MONOMER.
- a phosphorylated isocitrate dehydrogenase + ADP <=> an isocitrate dehydrogenase + ATP in the intracellular. MNXR20632_i (EC 2.7.11.5), encoded by MetaCyc_GH3Q_787_MONOMER.
- 3-oxo-24-ethyl-cholest-5-ene <=> 3-oxo-24-ethyl-cholest-4-ene in the intracellular. MNXR22368_i (EC 5.3.3.1), no gene assigned.
- H(+) + GMP(3-) + adenosylcobalamin 5'-phosphate <=> adenosylcobinamide-GDP + alpha-ribazole 5'-phosphate(2-) in the intracellular. MNXR11325_i (EC 2.7.8.26), encoded by MetaCyc_GH3Q_3347_MONOMER.
- H2O + adenosylcobalamin 5'-phosphate <=> adenosylcobalamin + phosphate in the intracellular. MNXR9339_i (EC 3.1.3.73), no gene assigned.
- an insertion sequence element IS30 <=> an insertion sequence IS30 with integrated transposon in the intracellular. MNXR24206_i (EC 2.7.7.-), encoded by MetaCyc_GH3Q_4462_MONOMER or MetaCyc_GH3Q_4613_MONOMER.
- (6R)-5,10-methenyltetrahydrofolate + ADP + phosphate <=> (6S)-5-formyltetrahydrofolate(2-) + ATP in the intracellular. MNXR2316_i (EC 6.3.3.2), encoded by MetaCyc_GH3Q_882_MONOMER.
- beta-lactam + H2O <=> a substituted β-amino acid in the intracellular. beta-Lactamhydrolase (EC 3.5.2.6), encoded by MetaCyc_GH3Q_1545_MONOMER or MetaCyc_GH3Q_1693_MONOMER or MetaCyc_GH3Q_1947_MONOMER or MetaCyc_GH3Q_3677_MONOMER or MetaCyc_GH3Q_3932_MONOMER or MetaCyc_GH3Q_4116_MONOMER or MetaCyc_GH3Q_4149_MONOMER or MetaCyc_GH3Q_2838_MONOMER.
- N(6)-acetyl-L-lysine zwitterion + a deacetylated histone <=> an acetylated histone in the intracellular. MNXR19964_i (EC 3.5.1.98), encoded by MetaCyc_GH3Q_3306_MONOMER.
- a cis-2-enoyl-CoA + H2O <=> a (3R)-3-hydroxyacyl-CoA in the intracellular. MNXR22956_i (EC 4.2.1.17), encoded by MetaCyc_GH3Q_383_MONOMER or MetaCyc_GH3Q_416_MONOMER or MetaCyc_GH3Q_680_MONOMER or MetaCyc_GH3Q_1440_MONOMER or MetaCyc_GH3Q_1515_MONOMER or MetaCyc_GH3Q_1596_MONOMER or MetaCyc_GH3Q_3088_MONOMER or MetaCyc_GH3Q_3536_MONOMER or MetaCyc_GH3Q_3871_MONOMER or MetaCyc_GH3Q_3966_MONOMER or MetaCyc_GH3Q_4020_MONOMER.
- H2O + a trans-2-enoyl-CoA <=> a (3R)-3-hydroxyacyl-CoA in the intracellular. MNXR22911_i (EC 4.2.1.119), encoded by MetaCyc_GH3Q_383_MONOMER or MetaCyc_GH3Q_416_MONOMER or MetaCyc_GH3Q_680_MONOMER or MetaCyc_GH3Q_1440_MONOMER or MetaCyc_GH3Q_1515_MONOMER or MetaCyc_GH3Q_1596_MONOMER or MetaCyc_GH3Q_3088_MONOMER or MetaCyc_GH3Q_3536_MONOMER or MetaCyc_GH3Q_3871_MONOMER or MetaCyc_GH3Q_3966_MONOMER or MetaCyc_GH3Q_4020_MONOMER.
- (S)-methylmalonyl-CoA <=> (R)-methylmalonyl-CoA in the intracellular. MNXR62032_i (EC 5.1.99.1), no gene assigned.
- cyclobutadipyrimidine <=> DNA-Adjacent-Pyrimidines in the intracellular. MNXR61929_i (EC 4.1.99.3), encoded by MetaCyc_GH3Q_2140_MONOMER.
- H(+) + H2O + guanidine + (S)-1-pyrroline-5-carboxylate <=> H(+) + N(omega)-hydroxyarginine in the intracellular. MNXR9565_i (EC 1.14.11.34), no gene assigned.
- D-arabinose 5-phosphate <=> D-ribulose 5-phosphate(2-) in the intracellular. D-arabinose-5-phosphate aldose-ketose-isomerase (EC 5.3.1.13), encoded by MetaCyc_GH3Q_662_MONOMER.
- a protein with correct disulfide bonds <=> a protein with incorrect disulfide bonds in the intracellular. MNXR20038_i (EC 5.3.4.1), encoded by MetaCyc_GH3Q_4549_MONOMER.
- H2O + benzyl-6-hydroxy-2-cyclohexene-on-oyl <=> H(+) + benzyl alcohol + 6-hydroxy-2-cyclohexen-one-carboxylate in the intracellular. MNXR22022_i (EC 3.1.1.1), encoded by MetaCyc_GH3Q_609_MONOMER or MetaCyc_GH3Q_1041_MONOMER or MetaCyc_GH3Q_453_MONOMER.
- H2O + salicyl-6-hydroxy-2-cyclohexene-on-oyl <=> H(+) + salicyl alcohol + 6-hydroxy-2-cyclohexen-one-carboxylate in the intracellular. MNXR22021_i (EC 3.1.1.1), encoded by MetaCyc_GH3Q_609_MONOMER or MetaCyc_GH3Q_1041_MONOMER or MetaCyc_GH3Q_453_MONOMER.
- H2O + an all-trans-retinyl ester <=> oleate + all-trans-retinol in the intracellular. MNXR22237_i (EC 3.1.1.1), encoded by MetaCyc_GH3Q_609_MONOMER or MetaCyc_GH3Q_1041_MONOMER or MetaCyc_GH3Q_453_MONOMER.
- a tRNA pseudouridine38-40 <=> a tRNA uridine38-40 in the intracellular. MNXR48354_i (EC 5.4.99.12), encoded by MetaCyc_GH3Q_2188_MONOMER or MetaCyc_GH3Q_2695_MONOMER or MetaCyc_GH3Q_2788_MONOMER or MetaCyc_GH3Q_3136_MONOMER or MetaCyc_GH3Q_3915_MONOMER.
- H(+) + ADP + a protein-L-tyrosine phosphate <=> ATP + a [protein]-L-tyrosine in the intracellular. MNXR19561_i (EC 2.7.10.1, 2.7.10.2), encoded by MetaCyc_GH3Q_301_MONOMER or MetaCyc_GH3Q_3406_MONOMER.
- H2O + a protein-L-tyrosine phosphate <=> a [protein]-L-tyrosine + phosphate in the intracellular. MNXR20666_i (EC 3.1.3.48), encoded by MetaCyc_GH3Q_984_MONOMER or MetaCyc_GH3Q_2685_MONOMER or MetaCyc_GH3Q_3405_MONOMER.
- peptidylproline (ω = 180) <=> peptidylproline (ω = 0) in the intracellular. MNXR49336_i (EC 5.2.1.8), encoded by MetaCyc_GH3Q_539_MONOMER or MetaCyc_GH3Q_601_MONOMER or MetaCyc_GH3Q_1232_MONOMER or MetaCyc_GH3Q_2711_MONOMER or MetaCyc_GH3Q_2825_MONOMER or MetaCyc_GH3Q_3304_MONOMER or MetaCyc_GH3Q_3456_MONOMER or MetaCyc_GH3Q_702_MONOMER or MetaCyc_GH3Q_1184_MONOMER or MetaCyc_GH3Q_1199_MONOMER or MetaCyc_GH3Q_1928_MONOMER or MetaCyc_GH3Q_4260_MONOMER.
- glycine + L-tyrosine zwitterion + L-aspartate(1-) + L-lysinium(1+) + L-threonine zwitterion + L-isoleucine zwitterion + L-leucine zwitterion + L-valine zwitterion + L-argininium(1+) + L-asparagine zwitterion + glutamate(1-) + L-glutamine zwitterion + L-proline + L-histidine zwitterion + L-alanine zwitterion + L-serine + L-cysteine zwitterion + L-methionine zwitterion + L-phenylalanine + L-tryptophan zwitterion + AMP + GMP(3-) + CMP + UMP(2-) + dAMP + dGMP(2-) + dCMP(2-) + dTMP + glycogen + ATP => ADP + phosphate + biomass in the biomass. BIOMASS_REACTION, no gene assigned.
- ATP + long chain polyphosphate <=> long chain polyphosphate + ADP in the intracellular. MNXR20651_i (EC 2.7.4.1), encoded by MetaCyc_GH3Q_1057_MONOMER.
- polypeptide <=> 2 polypeptide in the intracellular. MNXR19827_i (EC 3.4.11.-, 3.4.11.2, 3.4.21.-), encoded by MetaCyc_GH3Q_2312_MONOMER.
- a prenyl-P-P-GlcNAc-ManNAc-P-Gro-(P-Gro)n + CDP-glycerol(2-) <=> a prenyl-P-P-GlcNAc-ManNAc-P-Gro-(P-Gro)n + CMP in the intracellular. MNXR24798_i (EC 2.7.8.12), encoded by MetaCyc_GH3Q_62_MONOMER.